MapMan bin: Carbohydrate metabolism > sucrose metabolism > degradation > invertase activities > alkaline sucrose-specific invertase (CIN)
Species: Oryza sativa ssp. japonica
Database: MapMan bin assignment (PLAZA 5.0)
Identifier: 3.1.4.1.3
Parent bin: Carbohydrate metabolism > sucrose metabolism > degradation > invertase activities

Genes assigned to this bin (7):
LOC4329626 LOC4335880 LOC4335766 LOC4349916 LOC4326838 LOC4332650 LOC4329537
